Organism: Lolium perenne
Source: MapMan bin assignment (PLAZA 5.0)

Cytosolic (21):
V3.Lp_chr1_0G17824, V3.Lp_chr1_0G3144, V3.Lp_chr1_0G5202, V3.Lp_chr2_0G24462, V3.Lp_chr3_0G17410, V3.Lp_chr3_0G19948, V3.Lp_chr3_0G22048, V3.Lp_chr3_0G3812, V3.Lp_chr3_0G8394, V3.Lp_chr4_0G1746, V3.Lp_chr4_0G21404, V3.Lp_chr4_0G22630, V3.Lp_chr6_0G14510, V3.Lp_chr6_0G4892, V3.Lp_chr7_0.1G10152, V3.Lp_chr7_0.1G2548, V3.Lp_chr7_0.1G3174, V3.Lp_chr7_0.1G5380, V3.Lp_chr7_0.1G7622, V3.Lp_chr7_0.1G8312, V3.Lp_chr7_0.1G984

Methylglyoxal degradation (6):
V3.Lp_chr6_0G7868 V3.Lp_chr2_0G1142 V3.Lp_chr2_0G11660 V3.Lp_chr7_0.1G7170 V3.Lp_chr5_0G16612 V3.Lp_chr1_0G5804

MapMan bin: Cellular respiration > glycolysis
Identifier: 2.1
Parent bin: Cellular respiration
Child terms with annotated genes: Cellular respiration > glycolysis > cytosolic glycolysis (21); Cellular respiration > glycolysis > methylglyoxal degradation (6)
